Gluconeogenesis in Jejuibacter calystegiae

Class: Carbohydrate biosynthesis. Proteins placed by automatic annotation (unreviewed entries).

Member: pyruvate, water dikinase (EC 2.7.9.2). Genes: ppsA (FEM41_16225, A0A4P8YJY1)
  pyruvate + ATP + H2O = phosphoenolpyruvate + AMP + phosphate + 2 H(+) [RHEA:11364]
Member: glucose-6-phosphate isomerase (EC 5.3.1.9). Genes: pgi (FEM41_07175, A0A4P8YHK6)
  alpha-D-glucose 6-phosphate = beta-D-fructose 6-phosphate [RHEA:11816]
Member: triose-phosphate isomerase (EC 5.3.1.1). Genes: tpiA (FEM41_06240, A0A4P8YF70), FEM41_05115 (A0A4V1G7B6)
  D-glyceraldehyde 3-phosphate = dihydroxyacetone phosphate [RHEA:18585]
Member: phosphoenolpyruvate carboxykinase (ATP) (EC 4.1.1.49). Genes: pckA (FEM41_03665, A0A4P8YGK6)
  oxaloacetate + ATP = phosphoenolpyruvate + ADP + CO2 [RHEA:18617]
